Phenylacetate degradation in Falsiroseomonas bella

Class: Aromatic compound metabolism. Proteins placed by automatic annotation (unreviewed entries).

Member: phenylacetate--CoA ligase (EC 6.2.1.30). Genes: paaF (DFH01_02470, A0A317FHB1)
  2-phenylacetate + ATP + CoA = phenylacetyl-CoA + AMP + diphosphate [RHEA:20956]
